Carubv10007380m.g targets
Capsella rubella, PlantRegMap

Method: promoter motif matches that lie in conserved elements or pass the FunTFBS conservation filter

Targets with a functional binding site (FunTFBS) (59):
Carubv10000698m.g, Carubv10000769m.g, Carubv10000875m.g, Carubv10001044m.g, Carubv10001990m.g, Carubv10003051m.g, Carubv10003128m.g, Carubv10003522m.g, Carubv10004489m.g, Carubv10005272m.g, Carubv10005497m.g, Carubv10005666m.g, Carubv10006177m.g, Carubv10007783m.g, Carubv10008355m.g, Carubv10008691m.g, Carubv10008884m.g, Carubv10009671m.g, Carubv10009713m.g, Carubv10009832m.g, Carubv10009987m.g, Carubv10010286m.g, Carubv10010543m.g, Carubv10011051m.g, Carubv10011110m.g,
Carubv10011968m.g, Carubv10012422m.g, Carubv10012492m.g, Carubv10013941m.g, Carubv10014513m.g, Carubv10014847m.g, Carubv10015259m.g, Carubv10015383m.g, Carubv10015832m.g, Carubv10015955m.g, Carubv10016395m.g, Carubv10016932m.g, Carubv10017394m.g, Carubv10017436m.g, Carubv10017919m.g, Carubv10018588m.g, Carubv10018685m.g, Carubv10020035m.g, Carubv10020134m.g, Carubv10020141m.g, Carubv10020524m.g, Carubv10020612m.g, Carubv10021186m.g, Carubv10021228m.g, Carubv10022809m.g,
Carubv10024084m.g, Carubv10024781m.g, Carubv10025509m.g, Carubv10025723m.g, Carubv10026233m.g, Carubv10026541m.g, Carubv10027168m.g, Carubv10028400m.g, Carubv10028496m.g

Targets with a motif in a conserved element (131):
Carubv10005137m.g, Carubv10008229m.g, Carubv10004716m.g, Carubv10002198m.g, Carubv10009381m.g, Carubv10000178m.g, Carubv10016844m.g, Carubv10024801m.g, Carubv10010453m.g, Carubv10010598m.g, Carubv10013068m.g, Carubv10011162m.g, Carubv10004543m.g, Carubv10008996m.g, Carubv10001791m.g, Carubv10002781m.g, Carubv10022317m.g, Carubv10010460m.g, Carubv10020679m.g, Carubv10020779m.g, Carubv10007541m.g, Carubv10007498m.g, Carubv10020088m.g, Carubv10001017m.g, Carubv10001746m.g,
Carubv10018067m.g, Carubv10013192m.g, Carubv10028296m.g, Carubv10025703m.g, Carubv10010255m.g, Carubv10023145m.g, Carubv10017955m.g, Carubv10009340m.g, Carubv10015513m.g, Carubv10004123m.g, Carubv10008892m.g, Carubv10007725m.g, Carubv10001198m.g, Carubv10014632m.g, Carubv10025693m.g, Carubv10021947m.g, Carubv10018353m.g, Carubv10010511m.g, Carubv10008342m.g, Carubv10010834m.g, Carubv10000155m.g, Carubv10005764m.g, Carubv10023683m.g, Carubv10006299m.g, Carubv10006068m.g,
Carubv10019816m.g, Carubv10018043m.g, Carubv10002790m.g, Carubv10000189m.g, Carubv10008212m.g, Carubv10024176m.g, Carubv10020883m.g, Carubv10023420m.g, Carubv10028054m.g, Carubv10002467m.g, Carubv10015104m.g, Carubv10023509m.g, Carubv10016239m.g, Carubv10019721m.g, Carubv10010302m.g, Carubv10005064m.g, Carubv10004808m.g, Carubv10007381m.g, Carubv10004523m.g, Carubv10013000m.g, Carubv10012598m.g, Carubv10011967m.g, Carubv10003977m.g, Carubv10005814m.g, Carubv10008805m.g,
Carubv10023301m.g, Carubv10023065m.g, Carubv10007649m.g, Carubv10024930m.g, Carubv10007433m.g, Carubv10014406m.g, Carubv10002750m.g, Carubv10016226m.g, Carubv10027516m.g, Carubv10026285m.g, Carubv10023668m.g, Carubv10015798m.g, Carubv10026144m.g, Carubv10021935m.g, Carubv10018688m.g, Carubv10015636m.g, Carubv10018713m.g, Carubv10021321m.g, Carubv10018765m.g, Carubv10024257m.g, Carubv10021448m.g, Carubv10011555m.g, Carubv10018204m.g, Carubv10016315m.g, Carubv10014026m.g,
Carubv10015766m.g, Carubv10014616m.g, Carubv10017355m.g, Carubv10017168m.g, Carubv10005885m.g, Carubv10003989m.g, Carubv10004612m.g, Carubv10003347m.g, Carubv10001805m.g, Carubv10018101m.g, Carubv10018181m.g, Carubv10010454m.g, Carubv10022617m.g, Carubv10001355m.g, Carubv10015371m.g, Carubv10026657m.g, Carubv10020307m.g, Carubv10026028m.g, Carubv10005130m.g, Carubv10020464m.g, Carubv10027456m.g, Carubv10026323m.g, Carubv10003760m.g, Carubv10011564m.g, Carubv10003413m.g,
Carubv10021993m.g, Carubv10016215m.g, Carubv10001559m.g, Carubv10008617m.g, Carubv10016285m.g, Carubv10018310m.g
